Shoc2
Organism: Mus musculus (translated from human by orthology)
Identifier: O88520
Protein name: Leucine-rich repeat protein SHOC-2

Regulation collected from pathway and interaction resources:
1. Raf1 (RAF proto-oncogene serine/threonine-protein kinase) acts on Shoc2 [CancerCellMap, HINT, HPRD, InnateDB, KEGG, PhosphoPoint; PMID 10783161, 16301319]
2. Mapk1 (Mitogen-activated protein kinase 1) inhibits Shoc2 [PhosphoSite, SIGNOR; PMID 30865892]
3. Mapk3 (Mitogen-activated protein kinase 3) inhibits Shoc2 [PhosphoSite, SIGNOR; PMID 30865892]
4. Prkca inhibits Shoc2 [PhosphoSite, SIGNOR; PMID 29383184]
5. Prkcd (Protein kinase C delta type) inhibits Shoc2 [PhosphoSite, SIGNOR; PMID 29383184]
6. Ar (Androgen receptor) regulates transcription of Shoc2 [HTRIdb; PMID 20610535]
7. Foxp3 (Forkhead box protein P3) regulates transcription of Shoc2 [HTRIdb; PMID 20554955]
8. Phosphorylation at Thr71 by Prkca [PhosphoSite, SIGNOR; PMID 29383184]; Prkcd [PhosphoSite, SIGNOR; PMID 29383184]
9. Phosphorylation at Ser297 by Prkca [PhosphoSite, SIGNOR; PMID 29383184]; Prkcd [PhosphoSite, SIGNOR; PMID 29383184]
10. Phosphorylation at Thr507 by Mapk3 [PhosphoSite, SIGNOR; PMID 30865892]; Mapk1 [PhosphoSite, SIGNOR; PMID 30865892]
11. Binding partners, no direction known: Erbin [HPRD, IntAct, SPIKE; PMID 16301319, 17145710]; Ube2i [Cui2007, Wang]